Dopamine biosynthesis in Moschus moschiferus

Class: Catecholamine biosynthesis. Proteins placed by automatic annotation (unreviewed entries).

Sub-pathway: dopamine from L-tyrosine
Step 1 of 2: tyrosine 3-monooxygenase (EC 1.14.16.2). Genes: TH (A0A8C6EH32)
  (6R)-L-erythro-5,6,7,8-tetrahydrobiopterin + L-tyrosine + O2 = (4aS,6R)-4a-hydroxy-L-erythro-5,6,7,8-tetrahydrobiopterin + L-dopa [RHEA:18201]
